Organism: Coffea canephora
Source: MapMan bin assignment (PLAZA 5.0)

Genes assigned to this bin (1):
- Cc04_g01030

MapMan bin: RNA biosynthesis > RNA polymerase II-dependent transcription > transcription co-activation > SAGA complex > SPT recruitment module > component SPT20/ADA5
Identifier: 15.3.4.3.3.3
Parent bin: RNA biosynthesis > RNA polymerase II-dependent transcription > transcription co-activation > SAGA complex > SPT recruitment module
